Lipoprotein biosynthesis (signal peptide cleavage) in Pseudomonas prosekii

Class: Protein modification. Proteins placed by automatic annotation (unreviewed entries).

Other members. Genes: lspA (CS078_18005, A0A3L8CMC3)
